Pathway: Base excision repair - Tunturiibacter psychrotolerans
KEGG pathway tpsc03410
Organism: Tunturiibacter psychrotolerans (Prokaryotes > Bacteria > Acidobacteriota > Tunturiibacter)
Derived from the reference map by orthology, which does not show that the pathway is active here.
Only part of this genome's gene assignments is listed here.
Class: Genetic Information Processing > Replication and repair

[Genes]
- RBB77_03180: DNA-3-methyladenine glycosylase 2 family protein [K01247; EC 3.2.2.21]
- ligA (RBB77_00530): DNA ligase (NAD+) [K01972; EC 6.5.1.2]
- recJ (RBB77_13925): single-stranded-DNA-specific exonuclease [K07462; EC 3.1.-.-]
- RBB77_04210: DNA-formamidopyrimidine glycosylase [K10563; EC 3.2.2.23, 4.2.99.18]
- nth (RBB77_11790): endonuclease III [K10773; EC 3.2.2.-, 4.2.99.18]
- RBB77_19735: uracil-DNA glycosylase [K21929; EC 3.2.2.27]
